Amino acid metabolism > biosynthesis > pyruvate family
Triticum aestivum, MapMan bin assignment (PLAZA 5.0)

Identifier: 4.1.3
Parent bin: Amino acid metabolism > biosynthesis
Child terms with annotated genes: Amino acid metabolism > biosynthesis > pyruvate family > alanine (12); Amino acid metabolism > biosynthesis > pyruvate family > pyruvate-derived amino acids (44)

Amino acid metabolism > biosynthesis > pyruvate family > alanine (12):
- LOC123044204 (alanine aminotransferase 2)
- LOC123052079 (alanine aminotransferase 2)
- LOC123102318 (alanine aminotransferase 2)
- LOC123103792 (alanine aminotransferase 2)
- LOC123111103 (alanine aminotransferase 2)
- LOC123112019 (alanine aminotransferase 2)
- LOC123119500 (alanine aminotransferase 2)
- LOC123121568 (alanine aminotransferase 2)
- LOC123190806 (alanine aminotransferase 2)
- LOC543047 (alanine aminotransferase 2)
- TraesCS1D03G0200400
- TraesCS5B03G0163300

Amino acid metabolism > biosynthesis > pyruvate family > pyruvate-derived amino acids (44):
LOC123044105, LOC123046344, LOC123047518, LOC123051635, LOC123054197, LOC123055314, LOC123064221, LOC123069152, LOC123073544, LOC123085100, LOC123086780, LOC123091197, LOC123092890, LOC123093865, LOC123096188, LOC123098169, LOC123099089, LOC123103026, LOC123106048, LOC123111229, LOC123127641, LOC123127668, LOC123127898, LOC123128257, LOC123131953,
LOC123133511, LOC123135973, LOC123137433, LOC123137736, LOC123138095, LOC123139380, LOC123143470, LOC123144779, LOC123144990, LOC123145358, LOC123147551, LOC123153596, LOC123157147, LOC123165567, LOC123181598, LOC123183213, LOC123190088, LOC123191140, TraesCS6B03G0205500
